Myo-inositol biosynthesis in Protomyces lactucae-debilis

Class: Polyol metabolism. Proteins placed by automatic annotation (unreviewed entries).

Sub-pathway: myo-inositol from D-glucose 6-phosphate
Step 1 of 2: inositol-3-phosphate synthase (EC 5.5.1.4). Genes: BCR37DRAFT_390003 (A0A1Y2EPZ4)
  D-glucose 6-phosphate = 1D-myo-inositol 3-phosphate [RHEA:10716]
Step 2 of 2: inositol-phosphate phosphatase (EC 3.1.3.25). Genes: BCR37DRAFT_96370 (A0A1Y2F6K7)
  a myo-inositol phosphate + H2O = myo-inositol + phosphate [RHEA:24056]
